Fatty acid degradation - Oenanthe melanoleuca (Eastern black-eared wheatear)
KEGG pathway oma00071
Organism: Oenanthe melanoleuca (Eastern black-eared wheatear) (Eukaryotes > Animals > Birds > Passeriformes)
Derived from the reference map by orthology, which does not show that the pathway is active here.
Class: Metabolism > Lipid metabolism

[beta-Oxidation (module M00087, complete in this genome)]
Step 1: Palmitoyl-CoA => trans-Hexadec-2-enoyl-CoA. Palmitoyl-CoA + FAD <=> trans-Hexadec-2-enoyl-CoA + FADH2 (R01279, EC 1.3.3.6, 1.3.8.7, 1.3.8.8). Catalysed by acyl-CoA oxidase: ACOX3 (130252192), ACOX1 (130260432); acyl-CoA dehydrogenase: ACADM (130256215); long-chain-acyl-CoA dehydrogenase: ACADL (130255550).
Step 2: trans-Hexadec-2-enoyl-CoA <=> (S)-3-Hydroxyhexadecanoyl-CoA. (S)-3-Hydroxyhexadecanoyl-CoA <=> trans-Hexadec-2-enoyl-CoA + H2O (R04738, EC 4.2.1.17). Catalysed by enoyl-CoA hydratase: ECHS1 (130255158); enoyl-CoA hydratase / 3-hydroxyacyl-CoA dehydrogenase / 3,2-trans-enoyl-CoA isomerase: EHHADH (130256565); enoyl-CoA hydratase / long-chain 3-hydroxyacyl-CoA dehydrogenase: HADHA (130251910).
Step 3: (S)-3-Hydroxyhexadecanoyl-CoA <=> 3-Oxopalmitoyl-CoA. (S)-3-Hydroxyhexadecanoyl-CoA + NAD+ <=> 3-Oxopalmitoyl-CoA + NADH + H+ (R04737, EC 1.1.1.211, 1.1.1.35). Catalysed by 3-hydroxyacyl-CoA dehydrogenase: HADH (130252145); enoyl-CoA hydratase / 3-hydroxyacyl-CoA dehydrogenase / 3,2-trans-enoyl-CoA isomerase: EHHADH; enoyl-CoA hydratase / long-chain 3-hydroxyacyl-CoA dehydrogenase: HADHA.
Step 4: 3-Oxopalmitoyl-CoA <=> Tetradecanoyl-CoA + Acetyl-CoA. Tetradecanoyl-CoA + Acetyl-CoA <=> CoA + 3-Oxopalmitoyl-CoA (R03991, EC 2.3.1.16). Catalysed by acetyl-CoA acyltransferase 2: ACAA2 (130265225); acetyl-CoA acyltransferase: HADHB (130251911); acetyl-CoA acyltransferase 1: ACAA1 (130249977).
Step 5: Tetradecanoyl-CoA => trans-Tetradec-2-enoyl-CoA. Tetradecanoyl-CoA + FAD <=> trans-Tetradec-2-enoyl-CoA + FADH2 (R03990, EC 1.3.3.6, 1.3.8.7, 1.3.8.8). Catalysed by acyl-CoA oxidase: ACOX3, ACOX1; acyl-CoA dehydrogenase: ACADM; long-chain-acyl-CoA dehydrogenase: ACADL.
Step 6: trans-Tetradec-2-enoyl-CoA <=> (S)-3-Hydroxytetradecanoyl-CoA. (S)-3-Hydroxytetradecanoyl-CoA <=> trans-Tetradec-2-enoyl-CoA + H2O (R04740, EC 4.2.1.17). Catalysed by enoyl-CoA hydratase: ECHS1; enoyl-CoA hydratase / 3-hydroxyacyl-CoA dehydrogenase / 3,2-trans-enoyl-CoA isomerase: EHHADH; enoyl-CoA hydratase / long-chain 3-hydroxyacyl-CoA dehydrogenase: HADHA.
Step 7: (S)-3-Hydroxytetradecanoyl-CoA <=> 3-Oxotetradecanoyl-CoA. (S)-3-Hydroxytetradecanoyl-CoA + NAD+ <=> 3-Oxotetradecanoyl-CoA + NADH (R04739, EC 1.1.1.211, 1.1.1.35). Catalysed by 3-hydroxyacyl-CoA dehydrogenase: HADH; enoyl-CoA hydratase / 3-hydroxyacyl-CoA dehydrogenase / 3,2-trans-enoyl-CoA isomerase: EHHADH; enoyl-CoA hydratase / long-chain 3-hydroxyacyl-CoA dehydrogenase: HADHA.
Step 8: 3-Oxotetradecanoyl-CoA <=> Lauroyl-CoA + Acetyl-CoA. Lauroyl-CoA + Acetyl-CoA <=> CoA + 3-Oxotetradecanoyl-CoA (R03858, EC 2.3.1.16). Catalysed by acetyl-CoA acyltransferase 2: ACAA2; acetyl-CoA acyltransferase: HADHB; acetyl-CoA acyltransferase 1: ACAA1.
Step 9: Lauroyl-CoA => 2-trans-Dodecenoyl-CoA. Lauroyl-CoA + FAD <=> 2-trans-Dodecenoyl-CoA + FADH2 (R03857, EC 1.3.3.6, 1.3.8.7, 1.3.8.8). Catalysed by acyl-CoA oxidase: ACOX3, ACOX1; acyl-CoA dehydrogenase: ACADM; long-chain-acyl-CoA dehydrogenase: ACADL.
Step 10: 2-trans-Dodecenoyl-CoA <=> (S)-3-Hydroxydodecanoyl-CoA. (S)-3-Hydroxydodecanoyl-CoA <=> 2-trans-Dodecenoyl-CoA + H2O (R04170, EC 4.2.1.17). Catalysed by enoyl-CoA hydratase: ECHS1; enoyl-CoA hydratase / 3-hydroxyacyl-CoA dehydrogenase / 3,2-trans-enoyl-CoA isomerase: EHHADH; enoyl-CoA hydratase / long-chain 3-hydroxyacyl-CoA dehydrogenase: HADHA.
Step 11: (S)-3-Hydroxydodecanoyl-CoA <=> 3-Oxododecanoyl-CoA. (S)-3-Hydroxydodecanoyl-CoA + NAD+ <=> 3-Oxododecanoyl-CoA + NADH + H+ (R04741, EC 1.1.1.211, 1.1.1.35). Catalysed by 3-hydroxyacyl-CoA dehydrogenase: HADH; enoyl-CoA hydratase / 3-hydroxyacyl-CoA dehydrogenase / 3,2-trans-enoyl-CoA isomerase: EHHADH; enoyl-CoA hydratase / long-chain 3-hydroxyacyl-CoA dehydrogenase: HADHA.
Step 12: 3-Oxododecanoyl-CoA <=> Decanoyl-CoA + Acetyl-CoA. Decanoyl-CoA + Acetyl-CoA <=> CoA + 3-Oxododecanoyl-CoA (R04742, EC 2.3.1.16). Catalysed by acetyl-CoA acyltransferase 2: ACAA2; acetyl-CoA acyltransferase: HADHB; acetyl-CoA acyltransferase 1: ACAA1.
Step 13: Decanoyl-CoA => trans-Dec-2-enoyl-CoA. Decanoyl-CoA + FAD <=> trans-Dec-2-enoyl-CoA + FADH2 (R04754, EC 1.3.3.6, 1.3.8.7, 1.3.8.8). Catalysed by acyl-CoA oxidase: ACOX3, ACOX1; acyl-CoA dehydrogenase: ACADM; long-chain-acyl-CoA dehydrogenase: ACADL.
Step 14: trans-Dec-2-enoyl-CoA <=> (S)-Hydroxydecanoyl-CoA. (S)-Hydroxydecanoyl-CoA <=> trans-Dec-2-enoyl-CoA + H2O (R04744, EC 4.2.1.17). Catalysed by enoyl-CoA hydratase: ECHS1; enoyl-CoA hydratase / 3-hydroxyacyl-CoA dehydrogenase / 3,2-trans-enoyl-CoA isomerase: EHHADH; enoyl-CoA hydratase / long-chain 3-hydroxyacyl-CoA dehydrogenase: HADHA.
Step 15: (S)-Hydroxydecanoyl-CoA <=> 3-Oxodecanoyl-CoA. (S)-Hydroxydecanoyl-CoA + NAD+ <=> 3-Oxodecanoyl-CoA + NADH + H+ (R04743, EC 1.1.1.211, 1.1.1.35). Catalysed by 3-hydroxyacyl-CoA dehydrogenase: HADH; enoyl-CoA hydratase / 3-hydroxyacyl-CoA dehydrogenase / 3,2-trans-enoyl-CoA isomerase: EHHADH; enoyl-CoA hydratase / long-chain 3-hydroxyacyl-CoA dehydrogenase: HADHA.
Step 16: 3-Oxodecanoyl-CoA <=> Octanoyl-CoA + Acetyl-CoA. Octanoyl-CoA + Acetyl-CoA <=> CoA + 3-Oxodecanoyl-CoA (R03778, EC 2.3.1.16). Catalysed by acetyl-CoA acyltransferase 2: ACAA2; acetyl-CoA acyltransferase: HADHB; acetyl-CoA acyltransferase 1: ACAA1.
Step 17: Octanoyl-CoA => trans-Oct-2-enoyl-CoA. Octanoyl-CoA + FAD <=> trans-Oct-2-enoyl-CoA + FADH2 (R03777, EC 1.3.3.6, 1.3.8.7, 1.3.8.8). Catalysed by acyl-CoA oxidase: ACOX3, ACOX1; acyl-CoA dehydrogenase: ACADM; long-chain-acyl-CoA dehydrogenase: ACADL.
Step 18: trans-Oct-2-enoyl-CoA <=> (S)-3-Hydroxyoctanoyl-CoA. (S)-3-Hydroxyoctanoyl-CoA <=> trans-Oct-2-enoyl-CoA + H2O (R04746, EC 4.2.1.17). Catalysed by enoyl-CoA hydratase: ECHS1; enoyl-CoA hydratase / 3-hydroxyacyl-CoA dehydrogenase / 3,2-trans-enoyl-CoA isomerase: EHHADH; enoyl-CoA hydratase / long-chain 3-hydroxyacyl-CoA dehydrogenase: HADHA.
Step 19: (S)-3-Hydroxyoctanoyl-CoA <=> 3-Oxooctanoyl-CoA. (S)-3-Hydroxyoctanoyl-CoA + NAD+ <=> 3-Oxooctanoyl-CoA + NADH + H+ (R04745, EC 1.1.1.211, 1.1.1.35). Catalysed by 3-hydroxyacyl-CoA dehydrogenase: HADH; enoyl-CoA hydratase / 3-hydroxyacyl-CoA dehydrogenase / 3,2-trans-enoyl-CoA isomerase: EHHADH; enoyl-CoA hydratase / long-chain 3-hydroxyacyl-CoA dehydrogenase: HADHA.
Step 20: 3-Oxooctanoyl-CoA <=> Hexanoyl-CoA + Acetyl-CoA. Hexanoyl-CoA + Acetyl-CoA <=> CoA + 3-Oxooctanoyl-CoA (R04747, EC 2.3.1.16). Catalysed by acetyl-CoA acyltransferase 2: ACAA2; acetyl-CoA acyltransferase: HADHB; acetyl-CoA acyltransferase 1: ACAA1.
Step 21: Hexanoyl-CoA => trans-Hex-2-enoyl-CoA. Hexanoyl-CoA + FAD <=> trans-Hex-2-enoyl-CoA + FADH2 (R04751, EC 1.3.3.6, 1.3.8.1, 1.3.8.5, 1.3.8.7, 1.3.8.8). Catalysed by acyl-CoA oxidase: ACOX3, ACOX1; butyryl-CoA dehydrogenase: ACADS (130259833); acyl-CoA dehydrogenase: ACADM; long-chain-acyl-CoA dehydrogenase: ACADL; short-chain 2-methylacyl-CoA dehydrogenase: ACADSB (130255022).
Step 22: trans-Hex-2-enoyl-CoA <=> (S)-Hydroxyhexanoyl-CoA. (S)-Hydroxyhexanoyl-CoA <=> trans-Hex-2-enoyl-CoA + H2O (R04749, EC 4.2.1.17). Catalysed by enoyl-CoA hydratase: ECHS1; enoyl-CoA hydratase / 3-hydroxyacyl-CoA dehydrogenase / 3,2-trans-enoyl-CoA isomerase: EHHADH; enoyl-CoA hydratase / long-chain 3-hydroxyacyl-CoA dehydrogenase: HADHA.
Step 23: (S)-Hydroxyhexanoyl-CoA <=> 3-Oxohexanoyl-CoA. (S)-Hydroxyhexanoyl-CoA + NAD+ <=> 3-Oxohexanoyl-CoA + NADH + H+ (R04748, EC 1.1.1.211, 1.1.1.35). Catalysed by 3-hydroxyacyl-CoA dehydrogenase: HADH; enoyl-CoA hydratase / 3-hydroxyacyl-CoA dehydrogenase / 3,2-trans-enoyl-CoA isomerase: EHHADH; enoyl-CoA hydratase / long-chain 3-hydroxyacyl-CoA dehydrogenase: HADHA.
Step 24: 3-Oxohexanoyl-CoA <=> Butanoyl-CoA + Acetyl-CoA. Acetyl-CoA + Butanoyl-CoA <=> CoA + 3-Oxohexanoyl-CoA (R01177, EC 2.3.1.16, 2.3.1.9). Catalysed by acetyl-CoA C-acetyltransferase: ACAT2 (130251176), ACAT1 (130253671); acetyl-CoA acyltransferase 2: ACAA2; acetyl-CoA acyltransferase: HADHB; acetyl-CoA acyltransferase 1: ACAA1.
Step 25: Butanoyl-CoA => Crotonoyl-CoA. Butanoyl-CoA + FAD <=> FADH2 + Crotonoyl-CoA (R01175, EC 1.3.3.6, 1.3.8.1, 1.3.8.7). Catalysed by acyl-CoA oxidase: ACOX3, ACOX1; butyryl-CoA dehydrogenase: ACADS; acyl-CoA dehydrogenase: ACADM; short-chain 2-methylacyl-CoA dehydrogenase: ACADSB.
Step 26: Crotonoyl-CoA <=> (S)-3-Hydroxybutanoyl-CoA. (S)-3-Hydroxybutanoyl-CoA <=> Crotonoyl-CoA + H2O (R03026, EC 4.2.1.17). Catalysed by enoyl-CoA hydratase: ECHS1; enoyl-CoA hydratase / 3-hydroxyacyl-CoA dehydrogenase / 3,2-trans-enoyl-CoA isomerase: EHHADH; enoyl-CoA hydratase / long-chain 3-hydroxyacyl-CoA dehydrogenase: HADHA.
Step 27: (S)-3-Hydroxybutanoyl-CoA <=> Acetoacetyl-CoA. (S)-3-Hydroxybutanoyl-CoA + NAD+ <=> Acetoacetyl-CoA + NADH + H+ (R01975, EC 1.1.1.35). Catalysed by 3-hydroxyacyl-CoA dehydrogenase: HADH; enoyl-CoA hydratase / 3-hydroxyacyl-CoA dehydrogenase / 3,2-trans-enoyl-CoA isomerase: EHHADH.
Step 28: Acetoacetyl-CoA <=> Acetyl-CoA. 2 Acetyl-CoA <=> CoA + Acetoacetyl-CoA (R00238, EC 2.3.1.16, 2.3.1.9). Catalysed by acetyl-CoA C-acetyltransferase: ACAT2, ACAT1; acetyl-CoA acyltransferase 2: ACAA2; acetyl-CoA acyltransferase: HADHB; acetyl-CoA acyltransferase 1: ACAA1.

[Further reactions]
Hexadecanoic acid <=> Palmitoyl-CoA. ATP + Hexadecanoic acid + CoA <=> AMP + Palmitoyl-CoA + Diphosphate (R01280, EC 6.2.1.3). Catalysed by long-chain-fatty-acid---CoA ligase: ACSL1 (130252287), ACSL4 (130253221), ACSL5 (130254646), ACSL3 (130256829), ACSL6 (130258761); long-chain-fatty-acid---CoA ligase: ACSBG1 (130257281), ACSBG2 (130264325).
L-Palmitoylcarnitine => Palmitoyl-CoA. Palmitoyl-CoA + L-Carnitine <=> CoA + L-Palmitoylcarnitine (R01923, EC 2.3.1.21). Catalysed by carnitine O-palmitoyltransferase 1, liver isoform: CPT1A (130253608); carnitine O-palmitoyltransferase 2: CPT2 (130255946); carnitine O-palmitoyltransferase 1, muscle isoform: CPT1B (130263750).
Glutaryl-CoA => Crotonoyl-CoA. Glutaryl-CoA + FAD <=> FADH2 + Crotonoyl-CoA + CO2 (R02487, EC 1.3.8.6). Catalysed by glutaryl-CoA dehydrogenase: GCDH (130262778).
cis,cis-3,6-Dodecadienoyl-CoA <=> trans,cis-Lauro-2,6-dienoyl-CoA (R04756, EC 5.3.3.8). Catalysed by enoyl-CoA hydratase / 3-hydroxyacyl-CoA dehydrogenase / 3,2-trans-enoyl-CoA isomerase: EHHADH; Delta3-Delta2-enoyl-CoA isomerase: ECI1 (130259174); Delta3-Delta2-enoyl-CoA isomerase: ECI2 (130249526).
Primary alcohol <=> Aldehyde. Primary alcohol + NAD+ <=> Aldehyde + NADH + H+ (R00623, EC 1.1.1.1). Catalysed by S-(hydroxymethyl)glutathione dehydrogenase / alcohol dehydrogenase: 130252889; alcohol dehydrogenase 1/7: 130252885, 130252886, 130252887, 130252888, 130252890.
Aldehyde <=> Fatty acid. Aldehyde + NAD+ + H2O <=> Fatty acid + NADH + H+ (R00631, EC 1.2.1.3). Catalysed by aldehyde dehydrogenase (NAD+): ALDH2 (130259905), 130260329, 130260800, 130260801; aldehyde dehydrogenase family 9 member A1: ALDH9A1 (130256170); aldehyde dehydrogenase family 7 member A1: ALDH7A1 (130265522).
Fatty acid => omega-Hydroxy fatty acid. Fatty acid + Oxygen + [Reduced NADPH---hemoprotein reductase] <=> omega-Hydroxy fatty acid + [Oxidized NADPH---hemoprotein reductase] + H2O (R01348, EC 1.14.14.80). Catalysed by long-chain fatty acid omega-monooxygenase: 130252143.

[Modules complete in this genome]
beta-Oxidation, acyl-CoA synthesis (M00086)
beta-Oxidation (M00087)
